Organism: Punica granatum
Source: MapMan bin assignment (PLAZA 5.0)

Base-exchange pathway (1):
PGR102G2387

MapMan bin: Lipid metabolism > glycerolipid biosynthesis > phosphatidylserine
Identifier: 5.2.6
Parent bin: Lipid metabolism > glycerolipid biosynthesis
Child terms with annotated genes: Lipid metabolism > glycerolipid biosynthesis > phosphatidylserine > base-exchange pathway (1)
